4-aminobutanoate degradation in Microchloropsis gaditana

Class: Amino-acid degradation. Proteins placed by automatic annotation (unreviewed entries).

Member: succinate-semialdehyde dehydrogenase (NAD(+)) (EC 1.2.1.24); succinate-semialdehyde dehydrogenase [NAD(P)(+)] (EC 1.2.1.16). Genes: Naga_100031g34 (W7U115)
  succinate semialdehyde + NAD(+) + H2O = succinate + NADH + 2 H(+) [RHEA:13217]
